Ectoine biosynthesis in Tsukamurella pulmonis

Class: Amine and polyamine biosynthesis. Proteins placed by automatic annotation (unreviewed entries).

Sub-pathway: L-ectoine from L-aspartate 4-semialdehyde
Step 1 of 3: diaminobutyrate--2-oxoglutarate transaminase (EC 2.6.1.76). Genes: SAMN04489765_1809 (A0A1H1DNA7)
  L-2,4-diaminobutanoate + 2-oxoglutarate = L-aspartate 4-semialdehyde + L-glutamate [RHEA:11160]
Step 2 of 3: diaminobutyrate acetyltransferase (EC 2.3.1.178). Genes: ectA (SAMN04489765_1810, A0A1H1DN11)
  L-2,4-diaminobutanoate + acetyl-CoA = (2S)-4-acetamido-2-aminobutanoate + CoA + H(+) [RHEA:16901]
Step 3 of 3: ectoine synthase (EC 4.2.1.108). Genes: ectC (SAMN04489765_1808, A0A1H1DND5)
  (2S)-4-acetamido-2-aminobutanoate = L-ectoine + H2O [RHEA:17281]
